RNA Polymerase III Transcription Initiation From Type 2 Promoter

Organism: Gallus gallus
Source: Reactome R-GGA-76066

Inferred computationally, by protein orthology, from the curated human pathway; names of forms and residue numbers follow that pathway's proteins.

Parent pathway: RNA Polymerase III Transcription Initiation

Steps in order:

(1) Binding of TFIIIC to Type 2 promoter
DNA with RNA Polymerase III Type 2 Closed Promoter + TFIIIC => TFIIIC:Type 2 Promoter Complex
Compartment: nucleoplasm
Where:
  TFIIIC = complex of GTF3C3, GTF3C6, GTF3C2, LOC121111906, GTF3C5, GTF3C1
  TFIIIC:Type 2 Promoter Complex = complex of DNA with RNA Polymerase III Type 2 Closed Promoter, TFIIIC
References, PMID: 10373544, 2303478, 3528868, 10523658, 8754815, 2732244, 1447193
Followed by: step 2

(2) Binding of TFIIIB to TFIIC: Type 2 Promoter Complex
TFIIIB-Type 1 and 2 Promoter Selective Complex + TFIIIC:Type 2 Promoter Complex => TFIIIB:TFIIIC:Type 2 Promoter Complex
Compartment: nucleoplasm
Where:
  TFIIIB-Type 1 and 2 Promoter Selective Complex = complex of TBP, BRF1, BDP1
  TFIIIB:TFIIIC:Type 2 Promoter Complex = complex of TFIIIB-Type 1 and 2 Promoter Selective Complex, TFIIIC:Type 2 Promoter Complex
References, PMID: 2303478, 10373544, 8598299, 11684692, 10523658

Members (9): BDP1, BRF1, GTF3C1, GTF3C2, GTF3C3, GTF3C5, GTF3C6, LOC121111906, TBP